superpathway of L-asparagine biosynthesis

Organism: Panicum hallii
Source: PhalliiCyc enzyme list, placed on PMN pathways by enzyme name (computationally predicted pathway/genome database)

Identifier: PWY0-1325
Pathway class: L-asparagine Biosynthesis
Sub-pathways: L-asparagine biosynthesis I
Evidence in the reference record: computational

Summary (from the reference record of this pathway):
L-asparagine is synthesized in Escherichia coli from L-aspartate by either of two reactions, utilizing either L-glutamine or ammonia as the amino group donor. Both reactions are ATP driven and yield AMP and pyrophosphate.

The first reaction is catalyzed only by asparagine synthetase B, while the second reaction is catalyzed by both asparagine synthetase A and asparagine synthetase B,

Null mutations in both encoding genes, asnA and asnB, result in asparagine auxotrophy, as does a null mutation only in asnB under conditions of ammonia-limited growth. A null mutation only in asnA has no observable phenotype.

The only known role of asparagine in the metabolism of Escherichia coli is as a constituent of protein.

Review: Reitzer, L. (2004) "Biosynthesis of Glutamate, Aspartate, Asparagine, L-Alanine, and D-Alanine." EcoSal 3.6.1.3 [ECOSAL].

Steps:
[L-asparagine biosynthesis II]
1. ATP + L-aspartate + ammonium => diphosphate + AMP + L-asparagine + H+ (EC 6.3.1.1; ASNSYNA-RXN)
[L-asparagine biosynthesis I]
2. ATP + L-aspartate + L-glutamine + H2O => AMP + diphosphate + L-asparagine + L-glutamate + H+ (EC 6.3.5.4; ASNSYNB-RXN)
   enzyme: L-aspartate:L-glutamine amido-ligase (AMP-forming), encoded by Pahal.3G472300, Pahal.9G502600, Pahal.4G282300

Genes (3): Pahal.3G472300, Pahal.9G502600, Pahal.4G282300
